# Cell cycle organisation > mitosis and meiosis > meiotic recombination > DNA strand exchange > RPA presynaptic filament assembly factor complex

Organism: Triticum turgidum
Source: MapMan bin assignment (PLAZA 5.0)

Cell cycle organisation > mitosis and meiosis > meiotic recombination > DNA strand exchange > RPA presynaptic filament assembly factor complex > component RPA1 (10):
TRITD1Av1G006420, TRITD1Av1G031620, TRITD1Av1G042780, TRITD1Bv1G007700, TRITD1Bv1G040390, TRITD1Bv1G046960, TRITD4Av1G021300, TRITD4Bv1G148680, TRITD6Av1G201000, TRITD6Bv1G196160

Cell cycle organisation > mitosis and meiosis > meiotic recombination > DNA strand exchange > RPA presynaptic filament assembly factor complex > component RPA2 (10):
TRITD6Av1G224960, TRITD7Bv1G182330, TRITD6Av1G140050, TRITD4Av1G173070, TRITD6Bv1G225080, TRITD7Av1G232930, TRITD6Bv1G137010, TRITD1Av1G210860, TRITD7Av1G251800, TRITD7Av1G251700

Cell cycle organisation > mitosis and meiosis > meiotic recombination > DNA strand exchange > RPA presynaptic filament assembly factor complex > component RPA3 (4):
TRITD3Av1G079690 TRITD3Av1G086400 TRITD3Bv1G085760 TRITD3Bv1G089260

Identifier: 13.3.5.4.4
Parent bin: Cell cycle organisation > mitosis and meiosis > meiotic recombination > DNA strand exchange
Child terms with annotated genes: Cell cycle organisation > mitosis and meiosis > meiotic recombination > DNA strand exchange > RPA presynaptic filament assembly factor complex > component RPA1 (10); Cell cycle organisation > mitosis and meiosis > meiotic recombination > DNA strand exchange > RPA presynaptic filament assembly factor complex > component RPA2 (10); Cell cycle organisation > mitosis and meiosis > meiotic recombination > DNA strand exchange > RPA presynaptic filament assembly factor complex > component RPA3 (4)
